# Protein biosynthesis > ribosome biogenesis > rRNA biosynthesis > ITS1 rRNA removal > pre-rRNA cleavage factor (SLX9/SAHY)

Organism: Cucumis sativus
Source: MapMan bin assignment (MapMan store resource 536)

Genes assigned to this bin (1):
- csav3_4g029930

Identifier: 17.1.1.8.2
Parent bin: Protein biosynthesis > ribosome biogenesis > rRNA biosynthesis > ITS1 rRNA removal
